Translation factors in Candidatus Viadribacter manganicus A272

Genome GCF_001679665.1 (Alphaproteobacteria); 11 of 21 orthologous groups present.

- TufA, Translation elongation factor EF-Tu, a GTPase (COG0050): ATE48_RS18865 (WP_066774275.1, 396 aa)
- Pth, Peptidyl-tRNA hydrolase (COG0193; EC 3.1.1.29): ATE48_RS14935 (WP_066772841.1, 204 aa)
  an N-acyl-L-alpha-aminoacyl-tRNA + H2O = an N-acyl-L-amino acid + a tRNA + H(+)
- PrfA, Protein chain release factor RF1 (COG0216): ATE48_RS19240 (WP_066774424.1, 361 aa)
- Efp, Translation elongation factor P (EF-P)/translation initiation factor 5A (eIF-5A) (COG0231): ATE48_RS11385 (WP_066771611.1, 191 aa)
- Tsf, Translation elongation factor EF-Ts (COG0264): ATE48_RS00775 (WP_066766833.1, 312 aa)
- InfC, Translation initiation factor IF-3 (COG0290): ATE48_RS06195 (WP_066769001.1, 164 aa)
- InfA, Translation initiation factor IF-1 (COG0361): ATE48_RS18235 (WP_066774079.1, 72 aa)
- FusA, Translation elongation factor EF-G, a GTPase (COG0480): ATE48_RS11625 (WP_066771700.1, 663 aa), ATE48_RS14100 (WP_066772540.1, 693 aa)
- InfB, Translation initiation factor IF-2, a GTPase (COG0532): ATE48_RS10845 (WP_066771350.1, 858 aa)
- PrfB, Protein chain release factor PrfB (COG1186): ATE48_RS01685 (WP_156767550.1, 376 aa), ATE48_RS04345 (WP_066768156.1, 140 aa)
- PrfC, Peptide chain release factor RF-3 (COG4108): ATE48_RS02670 (WP_066767542.1, 534 aa)
Not found in this genome: SUI1 (COG0023), SUI2 (COG1093), GCD2 (COG1184), eRF1 (COG1503), GCD7 (COG1601), TIF6 (COG1976), EFB1 (COG2092), SelB (COG3276), TEF1 (COG5256), GCD11 (COG5257)
